Type V secretion system in Changchengzhania lutea SM1355

Genome GCF_006974145.1 (Bacteroidota); 2 of 4 orthologous groups present.

- FhaC, Two-partner (type Vb) secretion system  protein, HlyB/FhaC/ShlB/HecB family (COG2831): FAF07_RS03630 (WP_142783828.1, 1198 aa)
- TamB, Autotransporter translocation and assembly protein TamB (COG2911): FAF07_RS06030 (WP_246067783.1, 1696 aa), FAF07_RS15405 (WP_185956454.1, 1460 aa)
Not found in this genome: Hia (COG5295), EstA (COG5571)
